Organism: Homo sapiens

Components:
1. MAP3K6 (Mitogen-activated protein kinase kinase kinase 6, UniProt O95382)
2. P3H2 (Prolyl 3-hydroxylase 2, UniProt Q8IVL5)
3. COL12A1 (Collagen alpha-1(XII) chain, UniProt Q99715)
4. C1QTNF1 (Complement C1q tumor necrosis factor-related protein 1, UniProt Q9BXJ1)
5. ZNF451 (E3 SUMO-protein ligase ZNF451, UniProt Q9Y4E5)

Evidence: machine learning method evidence used in automatic assertion (ECO:0008004)

Complex: Predicted complex C1QTNF1-COL12A1-MAP3K6-P3H2 and others
Complex Portal accession: CPX-26156